A KEGG organism pathway
Organism: Sphingomonas lutea (Prokaryotes > Bacteria > Alphaproteobacteria > Sphingomonas)
The steps and any description are KEGG's general ones. This genome's genes are matched to them by orthology.
Only part of this genome's gene assignments is listed here.

Reaction sequence 1 (genes listed for only part of it)
Step 1: 3-Phospho-D-glycerate => 3-Phosphonooxypyruvate. Reaction R01513.
Step 2: 3-Phosphonooxypyruvate => O-Phospho-L-serine. O-Phospho-L-serine + 2-Oxoglutarate <=> 3-Phosphonooxypyruvate + L-Glutamate (R04173, EC 2.6.1.52). Catalysed by phosphoserine aminotransferase: H9L13_12255.
Step 3: O-Phospho-L-serine => L-Serine. O-Phospho-L-serine + H2O <=> L-Serine + Orthophosphate (R00582, EC 3.1.3.3). Catalysed by phosphoserine phosphatase: serB (H9L13_06950).

Further reactions
- Glycine => L-Serine. 5,10-Methylenetetrahydrofolate + Glycine + H2O <=> Tetrahydrofolate + L-Serine (R00945, EC 2.1.2.1). Catalysed by glycine hydroxymethyltransferase: H9L13_09140.
- 2-Phospho-D-glycerate <=> Phosphoenolpyruvate. 2-Phospho-D-glycerate <=> Phosphoenolpyruvate + H2O (R00658, EC 4.2.1.11). Catalysed by enolase 1/2/3: eno (H9L13_07650).
- Oxaloacetate => (S)-Malate. (S)-Malate + NAD+ <=> Oxaloacetate + NADH + H+ (R00342, EC 1.1.1.37). Catalysed by malate dehydrogenase: mdh (H9L13_11875).
- Acetate <=> Acetyl-CoA. ATP + Acetate + CoA <=> AMP + Diphosphate + Acetyl-CoA (R00235, EC 6.2.1.1). Catalysed by acetyl-CoA synthetase: acs (H9L13_04410).
- (2R)-3-Sulfolactate => 3-Sulfopyruvate. (2R)-3-Sulfolactate + NAD+ <=> 3-Sulfopyruvate + NADH + H+ (R07136, EC 1.1.1.37). Catalysed by malate dehydrogenase: mdh.
- Glycerone phosphate <=> D-Fructose 1,6-bisphosphate. D-Fructose 1,6-bisphosphate <=> Glycerone phosphate + D-Glyceraldehyde 3-phosphate (R01068, EC 4.1.2.13). Catalysed by fructose-bisphosphate aldolase, class I: H9L13_08865.
- D-Fructose 1,6-bisphosphate => D-Fructose 6-phosphate. D-Fructose 1,6-bisphosphate + H2O <=> D-Fructose 6-phosphate + Orthophosphate (R00762, EC 3.1.3.11). Catalysed by fructose-1,6-bisphosphatase II / sedoheptulose-1,7-bisphosphatase: glpX (H9L13_04645).
- D-Fructose 6-phosphate => D-Fructose 1,6-bisphosphate. ATP + D-Fructose 6-phosphate <=> ADP + D-Fructose 1,6-bisphosphate (R00756, EC 2.7.1.11). Catalysed by 6-phosphofructokinase 2: H9L13_04890.
- L-Serine => 5,10-Methylenetetrahydromethanopterin. L-Serine + 5,6,7,8-Tetrahydromethanopterin <=> 5,10-Methylenetetrahydromethanopterin + Glycine + H2O (R09099, EC 2.1.2.1). Catalysed by glycine hydroxymethyltransferase: H9L13_09140.
- 2-Phospho-D-glycerate <=> 3-Phospho-D-glycerate (R01518, EC 5.4.2.11). Catalysed by 2,3-bisphosphoglycerate-dependent phosphoglycerate mutase: gpmA (H9L13_02570).
- S-Formylglutathione => Formate. S-Formylglutathione + H2O <=> Formate + Glutathione (R00527, EC 3.1.2.12). Catalysed by S-formylglutathione hydrolase: fghA (H9L13_04605).

Name of this pathway: Methane metabolism - Sphingomonas lutea
KEGG pathway slut00680
Class: Metabolism > Energy metabolism

Methane is metabolized principally by methanotrophs and methanogens in the global carbon cycle. Methanotrophs consume methane as the only source of carbon, while methanogens produce methane as a metabolic byproduct. Methylotrophs, which are microorganisms that can obtain energy for growth by oxidizing one-carbon compounds, such as methanol and methane, are situated between methanotrophs and methanogens. Methanogens can obtain energy for growth by converting a limited number of substrates to methane under anaerobic conditions. Three types of methanogenic pathways are known: CO2 to methane, methanol to methane, and acetate to methane. Methanogens use 2-mercaptoethanesulfonate (CoM; coenzyme M) as the terminal methyl carrier in methanogenesis and have four enzymes for CoM biosynthesis. Coenzyme B-Coenzyme M heterodisulfide reductase (Hdr), requiring for the final reaction steps of methanogenic pathway, is divided into two types: cytoplasmic HdrABC in most methanogens and membrane-bound HdrED in Methanosarcina species. In methanotrophs and methyltrophs methane is oxidized to form formaldehyde, which is at the diverging point for further oxidation to CO2 for energy source and assimilation for biosynthesis. There are three pathways that convert formaldehyde to C2 or C3 compounds: serine pathway, ribulose monophosphate pathway, and xylulose monophosphate pathway. The first two pathways are found in prokaryotes and the third is found in yeast. As a special case of methylotrophs, various amines can be used as carbon sources in trimethylamine metabolism.
